Responses to stimuli: abiotic stimuli and stresses

Organism: Fraxinus excelsior (European ash)
Source: Plant Reactome R-FEX-8932729; GO: response to stimulus (GO:0050896)

Inferred computationally, by protein orthology, from the curated rice pathway; names of forms and residue numbers follow that pathway's proteins.

Child pathways:
- Response to cold temperature
- Response to submergence
- Response to Drought
- Flowering under drought stress
- Response to heavy metals
- Response to salinity
- Gravitropism under normal or artificial gravity environments

Participating genes (sub-pathways included) (357): FRAEX38873_v2_000000380, FRAEX38873_v2_000003200, FRAEX38873_v2_000003980, FRAEX38873_v2_000008220, FRAEX38873_v2_000010320, FRAEX38873_v2_000011740, FRAEX38873_v2_000012350, FRAEX38873_v2_000012600, FRAEX38873_v2_000013470, FRAEX38873_v2_000015580, FRAEX38873_v2_000016060, FRAEX38873_v2_000016070, FRAEX38873_v2_000017610, FRAEX38873_v2_000019630, FRAEX38873_v2_000019700, FRAEX38873_v2_000019940, FRAEX38873_v2_000021170, FRAEX38873_v2_000022620, FRAEX38873_v2_000023670, FRAEX38873_v2_000024840, FRAEX38873_v2_000025830, FRAEX38873_v2_000027030, FRAEX38873_v2_000028800, FRAEX38873_v2_000028810, FRAEX38873_v2_000029360, FRAEX38873_v2_000030060, FRAEX38873_v2_000030330, FRAEX38873_v2_000031380, FRAEX38873_v2_000032830, FRAEX38873_v2_000035520, FRAEX38873_v2_000035650, FRAEX38873_v2_000035660, FRAEX38873_v2_000035810, FRAEX38873_v2_000036960, FRAEX38873_v2_000038710, FRAEX38873_v2_000039010, FRAEX38873_v2_000039120, FRAEX38873_v2_000040250, FRAEX38873_v2_000041230, FRAEX38873_v2_000041720, FRAEX38873_v2_000042380, FRAEX38873_v2_000044670, FRAEX38873_v2_000046590, FRAEX38873_v2_000046850, FRAEX38873_v2_000047600, FRAEX38873_v2_000048050, FRAEX38873_v2_000048260, FRAEX38873_v2_000050730, FRAEX38873_v2_000050750, FRAEX38873_v2_000050890, FRAEX38873_v2_000050970, FRAEX38873_v2_000052900, FRAEX38873_v2_000053110, FRAEX38873_v2_000053120, FRAEX38873_v2_000053400, FRAEX38873_v2_000053880, FRAEX38873_v2_000055040, FRAEX38873_v2_000055270, FRAEX38873_v2_000055660, FRAEX38873_v2_000056240, FRAEX38873_v2_000059670, FRAEX38873_v2_000060220, FRAEX38873_v2_000061950, FRAEX38873_v2_000061980, FRAEX38873_v2_000063390, FRAEX38873_v2_000063920, FRAEX38873_v2_000065200, FRAEX38873_v2_000065630, FRAEX38873_v2_000066750, FRAEX38873_v2_000067570, FRAEX38873_v2_000067580, FRAEX38873_v2_000067760, FRAEX38873_v2_000070500, FRAEX38873_v2_000070540, FRAEX38873_v2_000071150, FRAEX38873_v2_000072650, FRAEX38873_v2_000074460, FRAEX38873_v2_000074910, FRAEX38873_v2_000075590, FRAEX38873_v2_000076880, FRAEX38873_v2_000081370, FRAEX38873_v2_000081780, FRAEX38873_v2_000081940, FRAEX38873_v2_000084290, FRAEX38873_v2_000084330, FRAEX38873_v2_000087850, FRAEX38873_v2_000087950, FRAEX38873_v2_000088820, FRAEX38873_v2_000090730, FRAEX38873_v2_000090870, FRAEX38873_v2_000091570, FRAEX38873_v2_000095560, FRAEX38873_v2_000097580, FRAEX38873_v2_000098890, FRAEX38873_v2_000099520, FRAEX38873_v2_000100850, FRAEX38873_v2_000102200, FRAEX38873_v2_000106480, FRAEX38873_v2_000106570, FRAEX38873_v2_000106660, FRAEX38873_v2_000106770, FRAEX38873_v2_000108600, FRAEX38873_v2_000108610, FRAEX38873_v2_000109450, FRAEX38873_v2_000109500, FRAEX38873_v2_000109940, FRAEX38873_v2_000113250, FRAEX38873_v2_000114020, FRAEX38873_v2_000117400, FRAEX38873_v2_000118500, FRAEX38873_v2_000120110, FRAEX38873_v2_000120730, FRAEX38873_v2_000121340, FRAEX38873_v2_000121610, FRAEX38873_v2_000124890, FRAEX38873_v2_000125310, FRAEX38873_v2_000130110, FRAEX38873_v2_000130760, FRAEX38873_v2_000130800, FRAEX38873_v2_000131140, FRAEX38873_v2_000132920, FRAEX38873_v2_000136330, FRAEX38873_v2_000136900, FRAEX38873_v2_000138100, FRAEX38873_v2_000138120, FRAEX38873_v2_000139780, FRAEX38873_v2_000141380, FRAEX38873_v2_000141660, FRAEX38873_v2_000142930, FRAEX38873_v2_000143400, FRAEX38873_v2_000143530, FRAEX38873_v2_000143900, FRAEX38873_v2_000143920, FRAEX38873_v2_000144160, FRAEX38873_v2_000145040, FRAEX38873_v2_000146020, FRAEX38873_v2_000146840, FRAEX38873_v2_000151890, FRAEX38873_v2_000152090, FRAEX38873_v2_000153480, FRAEX38873_v2_000154860, FRAEX38873_v2_000154890, FRAEX38873_v2_000154940, FRAEX38873_v2_000160350, FRAEX38873_v2_000161920, FRAEX38873_v2_000162120, FRAEX38873_v2_000162170, FRAEX38873_v2_000164410, FRAEX38873_v2_000164730, FRAEX38873_v2_000165050, FRAEX38873_v2_000166170, FRAEX38873_v2_000166460, FRAEX38873_v2_000166990, FRAEX38873_v2_000169020, FRAEX38873_v2_000174520, FRAEX38873_v2_000175570, FRAEX38873_v2_000176280, FRAEX38873_v2_000176620, FRAEX38873_v2_000179470, FRAEX38873_v2_000179800, FRAEX38873_v2_000179830, FRAEX38873_v2_000180130, FRAEX38873_v2_000181720, FRAEX38873_v2_000183250, FRAEX38873_v2_000184330, FRAEX38873_v2_000184610, FRAEX38873_v2_000186300, FRAEX38873_v2_000187340, FRAEX38873_v2_000187470, FRAEX38873_v2_000188580, FRAEX38873_v2_000189220, FRAEX38873_v2_000189250, FRAEX38873_v2_000189380, FRAEX38873_v2_000189430, FRAEX38873_v2_000189440, FRAEX38873_v2_000189810, FRAEX38873_v2_000189880, FRAEX38873_v2_000189930, FRAEX38873_v2_000193030, FRAEX38873_v2_000193960, FRAEX38873_v2_000194450, FRAEX38873_v2_000195470, FRAEX38873_v2_000197370, FRAEX38873_v2_000197720, FRAEX38873_v2_000197810, FRAEX38873_v2_000198450, FRAEX38873_v2_000199620, FRAEX38873_v2_000204110, FRAEX38873_v2_000205080, FRAEX38873_v2_000206040, FRAEX38873_v2_000206950, FRAEX38873_v2_000208090, FRAEX38873_v2_000210100, FRAEX38873_v2_000210650, FRAEX38873_v2_000211710, FRAEX38873_v2_000212320, FRAEX38873_v2_000215090, FRAEX38873_v2_000216510, FRAEX38873_v2_000216810, FRAEX38873_v2_000217230, FRAEX38873_v2_000217560, FRAEX38873_v2_000218150, FRAEX38873_v2_000220430, FRAEX38873_v2_000220440, FRAEX38873_v2_000221350, FRAEX38873_v2_000221780, FRAEX38873_v2_000224640, FRAEX38873_v2_000225880, FRAEX38873_v2_000226980, FRAEX38873_v2_000229640, FRAEX38873_v2_000229650, FRAEX38873_v2_000230400, FRAEX38873_v2_000230580, FRAEX38873_v2_000231240, FRAEX38873_v2_000231640, FRAEX38873_v2_000232400, FRAEX38873_v2_000232540, FRAEX38873_v2_000233280, FRAEX38873_v2_000235260, FRAEX38873_v2_000235700, FRAEX38873_v2_000236020, FRAEX38873_v2_000236070, FRAEX38873_v2_000236840, FRAEX38873_v2_000236920, FRAEX38873_v2_000238320, FRAEX38873_v2_000239470, FRAEX38873_v2_000239520, FRAEX38873_v2_000239880, FRAEX38873_v2_000240920, FRAEX38873_v2_000243400, FRAEX38873_v2_000243830, FRAEX38873_v2_000244300, FRAEX38873_v2_000248870, FRAEX38873_v2_000250430, FRAEX38873_v2_000250440, FRAEX38873_v2_000251140, FRAEX38873_v2_000251470, FRAEX38873_v2_000254890, FRAEX38873_v2_000256490, FRAEX38873_v2_000256830, FRAEX38873_v2_000257550, FRAEX38873_v2_000257740, FRAEX38873_v2_000258130, FRAEX38873_v2_000258650, FRAEX38873_v2_000259280, FRAEX38873_v2_000260330, FRAEX38873_v2_000263940, FRAEX38873_v2_000264070, FRAEX38873_v2_000265110, FRAEX38873_v2_000266090, FRAEX38873_v2_000268640, FRAEX38873_v2_000270170, FRAEX38873_v2_000271560, FRAEX38873_v2_000273220, FRAEX38873_v2_000273610, FRAEX38873_v2_000273780, FRAEX38873_v2_000275790, FRAEX38873_v2_000277170, FRAEX38873_v2_000277200, FRAEX38873_v2_000277330, FRAEX38873_v2_000280090, FRAEX38873_v2_000280880, FRAEX38873_v2_000282280, FRAEX38873_v2_000283310, FRAEX38873_v2_000283830, FRAEX38873_v2_000285820, FRAEX38873_v2_000286310, FRAEX38873_v2_000288250, FRAEX38873_v2_000293050, FRAEX38873_v2_000293450, FRAEX38873_v2_000293860, FRAEX38873_v2_000294450, FRAEX38873_v2_000294880, FRAEX38873_v2_000297300, FRAEX38873_v2_000297810, FRAEX38873_v2_000298640, FRAEX38873_v2_000299070, FRAEX38873_v2_000300550, FRAEX38873_v2_000301490, FRAEX38873_v2_000302060, FRAEX38873_v2_000303520, FRAEX38873_v2_000307910, FRAEX38873_v2_000309880, FRAEX38873_v2_000311430, FRAEX38873_v2_000312930, FRAEX38873_v2_000317560, FRAEX38873_v2_000318160, FRAEX38873_v2_000318690, FRAEX38873_v2_000319260, FRAEX38873_v2_000319280, FRAEX38873_v2_000321070, FRAEX38873_v2_000322410, FRAEX38873_v2_000322630, FRAEX38873_v2_000324350, FRAEX38873_v2_000324500, FRAEX38873_v2_000326630, FRAEX38873_v2_000326700, FRAEX38873_v2_000327740, FRAEX38873_v2_000328480, FRAEX38873_v2_000328620, FRAEX38873_v2_000329680, FRAEX38873_v2_000329920, FRAEX38873_v2_000330230, FRAEX38873_v2_000330350, FRAEX38873_v2_000330970, FRAEX38873_v2_000331200, FRAEX38873_v2_000332960, FRAEX38873_v2_000333100, FRAEX38873_v2_000333870, FRAEX38873_v2_000334780, FRAEX38873_v2_000335340, FRAEX38873_v2_000337710, FRAEX38873_v2_000337760, FRAEX38873_v2_000340430, FRAEX38873_v2_000343990, FRAEX38873_v2_000344920, FRAEX38873_v2_000345020, FRAEX38873_v2_000346420, FRAEX38873_v2_000347560, FRAEX38873_v2_000348110, FRAEX38873_v2_000348650, FRAEX38873_v2_000349540, FRAEX38873_v2_000353200, FRAEX38873_v2_000353690, FRAEX38873_v2_000353870, FRAEX38873_v2_000356920, FRAEX38873_v2_000359640, FRAEX38873_v2_000360570, FRAEX38873_v2_000364070, FRAEX38873_v2_000364610, FRAEX38873_v2_000364770, FRAEX38873_v2_000367430, FRAEX38873_v2_000368060, FRAEX38873_v2_000369510, FRAEX38873_v2_000371660, FRAEX38873_v2_000371770, FRAEX38873_v2_000375130, FRAEX38873_v2_000375760, FRAEX38873_v2_000377410, FRAEX38873_v2_000377490, FRAEX38873_v2_000380550, FRAEX38873_v2_000381200, FRAEX38873_v2_000382270, FRAEX38873_v2_000382600, FRAEX38873_v2_000383020, FRAEX38873_v2_000383280, FRAEX38873_v2_000383640, FRAEX38873_v2_000385020, FRAEX38873_v2_000388990, FRAEX38873_v2_000389230, FRAEX38873_v2_000390190, FRAEX38873_v2_000391670, FRAEX38873_v2_000392380, FRAEX38873_v2_000395430, FRAEX38873_v2_000398330, FRAEX38873_v2_000399440, FRAEX38873_v2_000399450
Oryza sativa Japonica Group genes: RBOHE, RBOHF